Organism: Capsicum annuum
Source: MapMan bin assignment (PLAZA 5.0)

Genes assigned to this bin (3):
- CAN.G1301.1
- CAN.G834.14
- CAN.G947.12

MapMan bin: Solute transport > carrier-mediated transport > DMT superfamily > NST-TPT group > nucleotide sugar transporter (UTR7)
Identifier: 24.2.1.1.8
Parent bin: Solute transport > carrier-mediated transport > DMT superfamily > NST-TPT group
